# Grip2
Organism: Rattus norvegicus (translated from human by orthology)
Identifier: Q9WTW1
Protein name: Glutamate receptor-interacting protein 2

Regulation collected from pathway and interaction resources:
- Binding partners, no direction known: Abl1 [DOMINO, SPIKE; PMID 17474147]; Crk [DOMINO, SPIKE; PMID 17474147]